Fatty acid biosynthesis - Caretta caretta (Loggerhead turtle)
KEGG pathway ccay00061
Organism: Caretta caretta (Loggerhead turtle) (Eukaryotes > Animals > Reptiles > Testudines)
The steps and any description are KEGG's general ones. This genome's genes are matched to them by orthology.
Class: Metabolism > Lipid metabolism

[Fatty acid biosynthesis, elongation (module M00083, complete in this genome)]
1. Acetyl-[acyl-carrier protein] + Malonyl-[acyl-carrier protein] => Acetoacetyl-[acp]. Acetyl-[acyl-carrier protein] + Malonyl-[acyl-carrier protein] <=> Acetoacetyl-[acp] + CO2 + Acyl-carrier protein (R04355, EC 2.3.1.179, 2.3.1.85). Catalysed by fatty acid synthase, animal type: FASN (125621192); 3-oxoacyl-[acyl-carrier-protein] synthase II: OXSM (125631624).
2. Acetoacetyl-[acp] <=> (3R)-3-Hydroxybutanoyl-[acyl-carrier protein]. (3R)-3-Hydroxybutanoyl-[acyl-carrier protein] + NADP+ <=> Acetoacetyl-[acp] + NADPH + H+ (R04533, EC 2.3.1.85, 1.1.1.-). Catalysed by fatty acid synthase, animal type: FASN; carbonyl reductase 4 / 3-oxoacyl-[acyl-carrier protein] reductase beta subunit: CBR4 (125635682).
3. (3R)-3-Hydroxybutanoyl-[acyl-carrier protein] <=> But-2-enoyl-[acyl-carrier protein]. (3R)-3-Hydroxybutanoyl-[acyl-carrier protein] <=> But-2-enoyl-[acyl-carrier protein] + H2O (R04428, EC 2.3.1.85, 4.2.1.-). Catalysed by fatty acid synthase, animal type: FASN; 3-hydroxyacyl-thioester dehydratase, animal type: HTD2 (125640609).
4. But-2-enoyl-[acyl-carrier protein] <=> Butyryl-[acp]. Butyryl-[acp] + NADP+ <=> But-2-enoyl-[acyl-carrier protein] + NADPH + H+ (R04430, EC 2.3.1.85, 1.3.1.-). Catalysed by fatty acid synthase, animal type: FASN; mitochondrial enoyl-[acyl-carrier protein] reductase / trans-2-enoyl-CoA reductase: MECR (125624600).
5. Butyryl-[acp] + Malonyl-[acyl-carrier protein] => 3-Oxohexanoyl-[acp]. Butyryl-[acp] + Malonyl-[acyl-carrier protein] <=> 3-Oxohexanoyl-[acp] + CO2 + Acyl-carrier protein (R04952, EC 2.3.1.179, 2.3.1.85). Catalysed by fatty acid synthase, animal type: FASN; 3-oxoacyl-[acyl-carrier-protein] synthase II: OXSM.
6. 3-Oxohexanoyl-[acp] <=> (3R)-3-Hydroxyhexanoyl-[acyl-carrier protein]. (3R)-3-Hydroxyhexanoyl-[acyl-carrier protein] + NADP+ <=> 3-Oxohexanoyl-[acp] + NADPH + H+ (R04953, EC 2.3.1.85, 1.1.1.-). Catalysed by fatty acid synthase, animal type: FASN; carbonyl reductase 4 / 3-oxoacyl-[acyl-carrier protein] reductase beta subunit: CBR4.
7. (3R)-3-Hydroxyhexanoyl-[acyl-carrier protein] <=> trans-Hex-2-enoyl-[acp]. (3R)-3-Hydroxyhexanoyl-[acyl-carrier protein] <=> trans-Hex-2-enoyl-[acp] + H2O (R04954, EC 2.3.1.85, 4.2.1.-). Catalysed by fatty acid synthase, animal type: FASN; 3-hydroxyacyl-thioester dehydratase, animal type: HTD2.
8. trans-Hex-2-enoyl-[acp] <=> Hexanoyl-[acp]. Hexanoyl-[acp] + NADP+ <=> trans-Hex-2-enoyl-[acp] + NADPH + H+ (R04956, EC 2.3.1.85, 1.3.1.-). Catalysed by fatty acid synthase, animal type: FASN; mitochondrial enoyl-[acyl-carrier protein] reductase / trans-2-enoyl-CoA reductase: MECR.
9. Hexanoyl-[acp] + Malonyl-[acyl-carrier protein] => 3-Oxooctanoyl-[acp]. Hexanoyl-[acp] + Malonyl-[acyl-carrier protein] <=> 3-Oxooctanoyl-[acp] + CO2 + Acyl-carrier protein (R04957, EC 2.3.1.179, 2.3.1.85). Catalysed by fatty acid synthase, animal type: FASN; 3-oxoacyl-[acyl-carrier-protein] synthase II: OXSM.
10. 3-Oxooctanoyl-[acp] <=> (3R)-3-Hydroxyoctanoyl-[acyl-carrier protein]. (3R)-3-Hydroxyoctanoyl-[acyl-carrier protein] + NADP+ <=> 3-Oxooctanoyl-[acp] + NADPH + H+ (R04536, EC 2.3.1.85, 1.1.1.-). Catalysed by fatty acid synthase, animal type: FASN; carbonyl reductase 4 / 3-oxoacyl-[acyl-carrier protein] reductase beta subunit: CBR4.
11. (3R)-3-Hydroxyoctanoyl-[acyl-carrier protein] <=> trans-Oct-2-enoyl-[acp]. (3R)-3-Hydroxyoctanoyl-[acyl-carrier protein] <=> trans-Oct-2-enoyl-[acp] + H2O (R04537, EC 2.3.1.85, 4.2.1.-). Catalysed by fatty acid synthase, animal type: FASN; 3-hydroxyacyl-thioester dehydratase, animal type: HTD2.
12. trans-Oct-2-enoyl-[acp] <=> Octanoyl-[acp]. Octanoyl-[acp] + NADP+ <=> trans-Oct-2-enoyl-[acp] + NADPH + H+ (R04959, EC 2.3.1.85, 1.3.1.-). Catalysed by fatty acid synthase, animal type: FASN; mitochondrial enoyl-[acyl-carrier protein] reductase / trans-2-enoyl-CoA reductase: MECR.
13. Octanoyl-[acp] + Malonyl-[acyl-carrier protein] => 3-Oxodecanoyl-[acp]. Octanoyl-[acp] + Malonyl-[acyl-carrier protein] <=> 3-Oxodecanoyl-[acp] + CO2 + Acyl-carrier protein (R04960, EC 2.3.1.179, 2.3.1.85). Catalysed by fatty acid synthase, animal type: FASN; 3-oxoacyl-[acyl-carrier-protein] synthase II: OXSM.
14. 3-Oxodecanoyl-[acp] <=> (3R)-3-Hydroxydecanoyl-[acyl-carrier protein]. (3R)-3-Hydroxydecanoyl-[acyl-carrier protein] + NADP+ <=> 3-Oxodecanoyl-[acp] + NADPH (R04534, EC 2.3.1.85, 1.1.1.-). Catalysed by fatty acid synthase, animal type: FASN; carbonyl reductase 4 / 3-oxoacyl-[acyl-carrier protein] reductase beta subunit: CBR4.
15. (3R)-3-Hydroxydecanoyl-[acyl-carrier protein] <=> trans-Dec-2-enoyl-[acp]. (3R)-3-Hydroxydecanoyl-[acyl-carrier protein] <=> trans-Dec-2-enoyl-[acp] + H2O (R04535, EC 2.3.1.85, 4.2.1.-). Catalysed by fatty acid synthase, animal type: FASN; 3-hydroxyacyl-thioester dehydratase, animal type: HTD2.
16. trans-Dec-2-enoyl-[acp] <=> Decanoyl-[acp]. Decanoyl-[acp] + NADP+ <=> trans-Dec-2-enoyl-[acp] + NADPH + H+ (R04962, EC 2.3.1.85, 1.3.1.-). Catalysed by fatty acid synthase, animal type: FASN; mitochondrial enoyl-[acyl-carrier protein] reductase / trans-2-enoyl-CoA reductase: MECR.
17. Decanoyl-[acp] + Malonyl-[acyl-carrier protein] => 3-Oxododecanoyl-[acp]. Decanoyl-[acp] + Malonyl-[acyl-carrier protein] <=> 3-Oxododecanoyl-[acp] + CO2 + Acyl-carrier protein (R04963, EC 2.3.1.179, 2.3.1.85). Catalysed by fatty acid synthase, animal type: FASN; 3-oxoacyl-[acyl-carrier-protein] synthase II: OXSM.
18. 3-Oxododecanoyl-[acp] <=> (3R)-3-Hydroxydodecanoyl-[acyl-carrier protein]. (3R)-3-Hydroxydodecanoyl-[acyl-carrier protein] + NADP+ <=> 3-Oxododecanoyl-[acp] + NADPH + H+ (R04964, EC 2.3.1.85, 1.1.1.-). Catalysed by fatty acid synthase, animal type: FASN; carbonyl reductase 4 / 3-oxoacyl-[acyl-carrier protein] reductase beta subunit: CBR4.
19. (3R)-3-Hydroxydodecanoyl-[acyl-carrier protein] <=> trans-Dodec-2-enoyl-[acp]. (3R)-3-Hydroxydodecanoyl-[acyl-carrier protein] <=> trans-Dodec-2-enoyl-[acp] + H2O (R04965, EC 2.3.1.85, 4.2.1.-). Catalysed by fatty acid synthase, animal type: FASN; 3-hydroxyacyl-thioester dehydratase, animal type: HTD2.
20. trans-Dodec-2-enoyl-[acp] <=> Dodecanoyl-[acyl-carrier protein]. Dodecanoyl-[acyl-carrier protein] + NADP+ <=> trans-Dodec-2-enoyl-[acp] + NADPH + H+ (R04725, EC 2.3.1.85, 1.3.1.-). Catalysed by fatty acid synthase, animal type: FASN; mitochondrial enoyl-[acyl-carrier protein] reductase / trans-2-enoyl-CoA reductase: MECR.
21. Dodecanoyl-[acyl-carrier protein] + Malonyl-[acyl-carrier protein] => 3-Oxotetradecanoyl-[acp]. Dodecanoyl-[acyl-carrier protein] + Malonyl-[acyl-carrier protein] <=> 3-Oxotetradecanoyl-[acp] + CO2 + Acyl-carrier protein (R04726, EC 2.3.1.179, 2.3.1.85). Catalysed by fatty acid synthase, animal type: FASN; 3-oxoacyl-[acyl-carrier-protein] synthase II: OXSM.
22. 3-Oxotetradecanoyl-[acp] <=> (3R)-3-Hydroxytetradecanoyl-[acyl-carrier protein]. (3R)-3-Hydroxytetradecanoyl-[acyl-carrier protein] + NADP+ <=> 3-Oxotetradecanoyl-[acp] + NADPH + H+ (R04566, EC 2.3.1.85, 1.1.1.-). Catalysed by fatty acid synthase, animal type: FASN; carbonyl reductase 4 / 3-oxoacyl-[acyl-carrier protein] reductase beta subunit: CBR4.
23. (3R)-3-Hydroxytetradecanoyl-[acyl-carrier protein] <=> trans-Tetradec-2-enoyl-[acp]. (3R)-3-Hydroxytetradecanoyl-[acyl-carrier protein] <=> trans-Tetradec-2-enoyl-[acp] + H2O (R04568, EC 2.3.1.85, 4.2.1.-). Catalysed by fatty acid synthase, animal type: FASN; 3-hydroxyacyl-thioester dehydratase, animal type: HTD2.
24. trans-Tetradec-2-enoyl-[acp] <=> Tetradecanoyl-[acp]. Tetradecanoyl-[acp] + NADP+ <=> trans-Tetradec-2-enoyl-[acp] + NADPH + H+ (R04967, EC 2.3.1.85, 1.3.1.-). Catalysed by fatty acid synthase, animal type: FASN; mitochondrial enoyl-[acyl-carrier protein] reductase / trans-2-enoyl-CoA reductase: MECR.
25. Tetradecanoyl-[acp] + Malonyl-[acyl-carrier protein] => 3-Oxohexadecanoyl-[acp]. Tetradecanoyl-[acp] + Malonyl-[acyl-carrier protein] <=> 3-Oxohexadecanoyl-[acp] + CO2 + Acyl-carrier protein (R04968, EC 2.3.1.179, 2.3.1.85). Catalysed by fatty acid synthase, animal type: FASN; 3-oxoacyl-[acyl-carrier-protein] synthase II: OXSM.
26. 3-Oxohexadecanoyl-[acp] <=> (3R)-3-Hydroxypalmitoyl-[acyl-carrier protein]. (3R)-3-Hydroxypalmitoyl-[acyl-carrier protein] + NADP+ <=> 3-Oxohexadecanoyl-[acp] + NADPH + H+ (R04543, EC 2.3.1.85, 1.1.1.-). Catalysed by fatty acid synthase, animal type: FASN; carbonyl reductase 4 / 3-oxoacyl-[acyl-carrier protein] reductase beta subunit: CBR4.
27. (3R)-3-Hydroxypalmitoyl-[acyl-carrier protein] <=> trans-Hexadec-2-enoyl-[acp]. (3R)-3-Hydroxypalmitoyl-[acyl-carrier protein] <=> trans-Hexadec-2-enoyl-[acp] + H2O (R04544, EC 2.3.1.85, 4.2.1.-). Catalysed by fatty acid synthase, animal type: FASN; 3-hydroxyacyl-thioester dehydratase, animal type: HTD2.
28. trans-Hexadec-2-enoyl-[acp] <=> Hexadecanoyl-[acp]. Hexadecanoyl-[acp] + NADP+ <=> trans-Hexadec-2-enoyl-[acp] + NADPH + H+ (R04970, EC 2.3.1.85, 1.3.1.-). Catalysed by fatty acid synthase, animal type: FASN; mitochondrial enoyl-[acyl-carrier protein] reductase / trans-2-enoyl-CoA reductase: MECR.

[Fatty acid biosynthesis, initiation (module M00082, complete in this genome)]
1. Acetyl-CoA <=> Malonyl-CoA. ATP + Acetyl-CoA + HCO3- <=> ADP + Orthophosphate + Malonyl-CoA (R00742, EC 6.4.1.2). Catalysed by acetyl-CoA carboxylase / biotin carboxylase 2: ACACB (125622905); acetyl-CoA carboxylase / biotin carboxylase 1: ACACA (125624129).
2. Malonyl-CoA => Malonyl-[acyl-carrier protein]. Malonyl-CoA + Acyl-carrier protein <=> CoA + Malonyl-[acyl-carrier protein] (R01626, EC 2.3.1.39, 2.3.1.85). Catalysed by [acyl-carrier-protein] S-malonyltransferase: MCAT (125624562); fatty acid synthase, animal type: FASN.
3. From the substrate of step 1: Acetyl-CoA => Acetyl-[acyl-carrier protein]. Acetyl-CoA + Acyl-carrier protein <=> CoA + Acetyl-[acyl-carrier protein] (R01624, EC 2.3.1.85). Catalysed by fatty acid synthase, animal type: FASN.
4. Acetyl-[acyl-carrier protein] + Malonyl-[acyl-carrier protein] => Acetoacetyl-[acp]. Reaction R04355 (FASN, OXSM), as in step 1 of module M00083.

[Further reactions]
  Hexadecanoic acid => Palmitoyl-CoA. ATP + Hexadecanoic acid + CoA <=> AMP + Palmitoyl-CoA + Diphosphate (R01280, EC 6.2.1.3). Catalysed by long-chain-fatty-acid---CoA ligase: ACSL1 (125635799), ACSL5 (125639968), ACSL6 (125641207), ACSL3 (125642286), ACSL4 (125643170); long-chain-fatty-acid---CoA ligase: ACSBG2 (125627260), ACSBG1 (125643594).
  Acyl-[acyl-carrier protein] + Malonyl-[acyl-carrier protein] => 3-Oxoacyl-[acyl-carrier protein]. Acyl-[acyl-carrier protein] + Malonyl-[acyl-carrier protein] <=> 3-Oxoacyl-[acyl-carrier protein] + CO2 + Acyl-carrier protein (R02768, EC 2.3.1.179). Catalysed by 3-oxoacyl-[acyl-carrier-protein] synthase II: OXSM.
  3-Oxoacyl-[acyl-carrier protein] <=> (3R)-3-Hydroxyacyl-[acyl-carrier protein]. (3R)-3-Hydroxyacyl-[acyl-carrier protein] + NADP+ <=> 3-Oxoacyl-[acyl-carrier protein] + NADPH + H+ (R02767, EC 1.1.1.-). Catalysed by carbonyl reductase 4 / 3-oxoacyl-[acyl-carrier protein] reductase beta subunit: CBR4.
  (3R)-3-Hydroxyacyl-[acyl-carrier protein] <=> trans-2,3-Dehydroacyl-[acyl-carrier protein]. (3R)-3-Hydroxyacyl-[acyl-carrier protein] <=> trans-2,3-Dehydroacyl-[acyl-carrier protein] + H2O (R10208, EC 4.2.1.-). Catalysed by 3-hydroxyacyl-thioester dehydratase, animal type: HTD2.
  trans-2,3-Dehydroacyl-[acyl-carrier protein] <=> Acyl-[acyl-carrier protein]. Acyl-[acyl-carrier protein] + NADP+ <=> trans-2,3-Dehydroacyl-[acyl-carrier protein] + NADPH + H+ (R01404, EC 1.3.1.-). Catalysed by fatty acid synthase, animal type: FASN; mitochondrial enoyl-[acyl-carrier protein] reductase / trans-2-enoyl-CoA reductase: MECR.
  Hexadecanoyl-[acp] + Malonyl-[acyl-carrier protein] => 3-Oxostearoyl-[acp]. Hexadecanoyl-[acp] + Malonyl-[acyl-carrier protein] <=> 3-Oxostearoyl-[acp] + Acyl-carrier protein + CO2 (R07762, EC 2.3.1.179). Catalysed by 3-oxoacyl-[acyl-carrier-protein] synthase II: OXSM.
  Octanoyl-[acp] => Octanoic acid. Octanoyl-[acp] + H2O <=> Acyl-carrier protein + Octanoic acid (R08157, EC 3.1.2.21). Catalysed by medium-chain acyl-[acyl-carrier-protein] hydrolase: OLAH (125630824).
  Decanoyl-[acp] => Decanoic acid. Decanoyl-[acp] + H2O <=> Acyl-carrier protein + Decanoic acid (R08158, EC 3.1.2.21). Catalysed by medium-chain acyl-[acyl-carrier-protein] hydrolase: OLAH.
  Dodecanoyl-[acyl-carrier protein] => Dodecanoic acid. Dodecanoyl-[acyl-carrier protein] + H2O <=> Acyl-carrier protein + Dodecanoic acid (R04014, EC 3.1.2.21). Catalysed by medium-chain acyl-[acyl-carrier-protein] hydrolase: OLAH.
  Tetradecanoyl-[acp] => Tetradecanoic acid. Tetradecanoyl-[acp] + H2O <=> Acyl-carrier protein + Tetradecanoic acid (R08159, EC 3.1.2.14). Catalysed by fatty acid synthase, animal type: FASN.
  Hexadecanoyl-[acp] => Hexadecanoic acid. Hexadecanoyl-[acp] + H2O <=> Acyl-carrier protein + Hexadecanoic acid (R01706, EC 2.3.1.85). Catalysed by fatty acid synthase, animal type: FASN.
  Malonyl-CoA + Acetyl-CoA => Long-chain fatty acid. Acetyl-CoA + n Malonyl-CoA + 2n NADPH + 2n H+ <=> Long-chain fatty acid + n CO2 + 2n NADP+ + (n+1) CoA + n H2O (R05188, EC 2.3.1.85). Catalysed by fatty acid synthase, animal type: FASN.
  Long-chain fatty acid => Long-chain acyl-CoA. ATP + Long-chain fatty acid + CoA <=> AMP + Diphosphate + Long-chain acyl-CoA (R00390, EC 6.2.1.3). Catalysed by long-chain-fatty-acid---CoA ligase: ACSL1, ACSL5, ACSL6, ACSL3, ACSL4; long-chain-fatty-acid---CoA ligase: ACSBG2, ACSBG1.
  Malonate => Malonyl-CoA. ATP + Malonate + CoA <=> AMP + Diphosphate + Malonyl-CoA (R12300, EC 6.2.1.76, 6.2.1.-). Catalysed by malonyl-CoA/methylmalonyl-CoA synthetase: ACSF3 (125620591).
  Long-chain acyl-[acyl-carrier protein] => Long-chain fatty acid. Long-chain acyl-[acyl-carrier protein] + H2O <=> Acyl-carrier protein + Long-chain fatty acid (R12329, EC 3.1.2.21). Catalysed by medium-chain acyl-[acyl-carrier-protein] hydrolase: OLAH.

[Other genes on the map]
  HSD17B8 (125621410): (3R)-3-hydroxyacyl-CoA dehydrogenase isoform X1 [K13370; EC 1.1.1.62, 1.1.1.239]

[Modules complete in this genome]
  beta-Oxidation, acyl-CoA synthesis (M00086)
  Fatty acid biosynthesis, initiation (M00082)
  Fatty acid biosynthesis, elongation (M00083)
  Fatty acid biosynthesis in mitochondria, animals (M00873)
